Pathway: Phenylalanine metabolism - Streptomyces drozdowiczii
KEGG pathway sdrz00360
Organism: Streptomyces drozdowiczii (Prokaryotes > Bacteria > Actinomycetota > Streptomyces)
Genes are placed on KEGG's reference pathway by orthology. The organism may not use every step.
Class: Metabolism > Amino acid metabolism

[Phenylacetate degradation, phenylaxetate => acetyl-CoA/succinyl-CoA (module M00878, partly present)]
1. Phenylacetic acid => Phenylacetyl-CoA. ATP + Phenylacetic acid + CoA <=> AMP + Diphosphate + Phenylacetyl-CoA (R02539, EC 6.2.1.30). Catalysed by phenylacetate-CoA ligase: paaF (NEH16_29450).
2. Phenylacetyl-CoA => 2-(1,2-Epoxy-1,2-dihydrophenyl)acetyl-CoA. Phenylacetyl-CoA + Oxygen + NADPH + H+ <=> 2-(1,2-Epoxy-1,2-dihydrophenyl)acetyl-CoA + H2O + NADP+ (R09838, EC 1.14.13.149). Catalysed by ring-1,2-phenylacetyl-CoA epoxidase subunit PaaA: paaA (NEH16_16100); ring-1,2-phenylacetyl-CoA epoxidase subunit PaaB: paaB (NEH16_16095); ring-1,2-phenylacetyl-CoA epoxidase subunit PaaC: paaC (NEH16_16090); ring-1,2-phenylacetyl-CoA epoxidase subunit PaaD: paaJ (NEH16_16085); ring-1,2-phenylacetyl-CoA epoxidase subunit PaaE: NEH16_16080.
3. 2-(1,2-Epoxy-1,2-dihydrophenyl)acetyl-CoA <=> 2-Oxepin-2(3H)-ylideneacetyl-CoA (R09837, EC 5.3.3.18). Catalysed by 2-(1,2-epoxy-1,2-dihydrophenyl)acetyl-CoA isomerase: NEH16_10700.
4. 2-Oxepin-2(3H)-ylideneacetyl-CoA => 3-Oxo-5,6-dehydrosuberyl-CoA semialdehyde. Reaction R09836. No gene is listed for this step.
5. 3-Oxo-5,6-dehydrosuberyl-CoA semialdehyde => 3-Oxo-5,6-dehydrosuberyl-CoA. Reaction R09820. No gene is listed for this step.
6. 3-Oxo-5,6-dehydrosuberyl-CoA => 5-Carboxy-2-pentenoyl-CoA. 3-Oxo-5,6-dehydrosuberyl-CoA + CoA <=> 5-Carboxy-2-pentenoyl-CoA + Acetyl-CoA (R09839, EC 2.3.1.223). Catalysed by 2-(1,2-epoxy-1,2-dihydrophenyl)acetyl-CoA isomerase: NEH16_10700.
7. 5-Carboxy-2-pentenoyl-CoA => (3S)-3-Hydroxyadipyl-CoA. 5-Carboxy-2-pentenoyl-CoA + H2O <=> (3S)-3-Hydroxyadipyl-CoA (R06942, EC 4.2.1.17). Catalysed by enoyl-CoA hydratase: NEH16_09250.
8. (3S)-3-Hydroxyadipyl-CoA => 3-Oxoadipyl-CoA. (3S)-3-Hydroxyadipyl-CoA + NAD+ <=> 3-Oxoadipyl-CoA + NADH + H+ (R06941, EC 1.1.1.157). Catalysed by 3-hydroxybutyryl-CoA dehydrogenase: NEH16_04220, NEH16_05390, NEH16_09545, NEH16_26150.
9. 3-Oxoadipyl-CoA => Succinyl-CoA. Reaction R00829. No gene is listed for this step.

[Trans-cinnamate degradation, trans-cinnamate => acetyl-CoA (module M00545, partly present)]
1. trans-Cinnamate => cis-3-(3-Carboxyethenyl)-3,5-cyclohexadiene-1,2-diol. trans-Cinnamate + Oxygen + NADH + H+ <=> cis-3-(3-Carboxyethenyl)-3,5-cyclohexadiene-1,2-diol + NAD+ (R06783, EC 1.14.12.19). Catalysed by 3-phenylpropionate/trans-cinnamate dioxygenase ferredoxin reductase component: NEH16_21945, NEH16_23585; 3-phenylpropionate/trans-cinnamate dioxygenase ferredoxin component: NEH16_24555.
2. cis-3-(3-Carboxyethenyl)-3,5-cyclohexadiene-1,2-diol => trans-2,3-Dihydroxycinnamate. Reaction R06785. No gene is listed for this step.
3. From the substrate of step 1: trans-Cinnamate => trans-3-Hydroxycinnamate. Reaction R06781. No gene is listed for this step.
4. trans-3-Hydroxycinnamate => trans-2,3-Dihydroxycinnamate. trans-3-Hydroxycinnamate + Oxygen + NADH + H+ <=> trans-2,3-Dihydroxycinnamate + H2O + NAD+ (R06787, EC 1.14.13.127). Catalysed by 3-(3-hydroxy-phenyl)propionate hydroxylase: NEH16_07575.
5. trans-2,3-Dihydroxycinnamate => 2-Hydroxy-6-ketononatrienedioate. Reaction R06788. No gene is listed for this step.
6. 2-Hydroxy-6-ketononatrienedioate => 2-Hydroxy-2,4-pentadienoate. Reaction R06789. No gene is listed for this step.
7. 2-Hydroxy-2,4-pentadienoate => 4-Hydroxy-2-oxopentanoate. 2-Hydroxy-2,4-pentadienoate + H2O <=> 4-Hydroxy-2-oxopentanoate (R02601, EC 4.2.1.80). Catalysed by 2-keto-4-pentenoate hydratase: mhpD (NEH16_30255).
8. 4-Hydroxy-2-oxopentanoate => Acetaldehyde. Acetaldehyde + Pyruvate <=> 4-Hydroxy-2-oxopentanoate (R00750, EC 4.1.3.39). Catalysed by 4-hydroxy 2-oxovalerate aldolase: dmpG (NEH16_30265).
9. Acetaldehyde <=> Acetyl-CoA. Acetaldehyde + CoA + NAD+ <=> Acetyl-CoA + NADH + H+ (R00228, EC 1.2.1.10). Catalysed by acetaldehyde dehydrogenase: NEH16_30260.

[Further reactions]
3-(3-Hydroxyphenyl)propanoic acid => 3-(2,3-Dihydroxyphenyl)propanoate. 3-(3-Hydroxyphenyl)propanoic acid + Oxygen + NADH + H+ <=> 3-(2,3-Dihydroxyphenyl)propanoate + H2O + NAD+ (R06786, EC 1.14.13.127). Catalysed by 3-(3-hydroxy-phenyl)propionate hydroxylase: NEH16_07575.
Phenylpropanoate => cis-3-(Carboxy-ethyl)-3,5-cyclo-hexadiene-1,2-diol. Phenylpropanoate + Oxygen + NADH + H+ <=> cis-3-(Carboxy-ethyl)-3,5-cyclo-hexadiene-1,2-diol + NAD+ (R06782, EC 1.14.12.19). Catalysed by 3-phenylpropionate/trans-cinnamate dioxygenase ferredoxin reductase component: NEH16_21945, NEH16_23585; 3-phenylpropionate/trans-cinnamate dioxygenase ferredoxin component: NEH16_24555.
Phenylpyruvate <=> L-Phenylalanine. L-Phenylalanine + 2-Oxoglutarate <=> Phenylpyruvate + L-Glutamate (R00694, EC 2.6.1.1, 2.6.1.9). Catalysed by aspartate aminotransferase: NEH16_12865; histidinol-phosphate aminotransferase: hisC (NEH16_15635), NEH16_23860, cobC (NEH16_24815).
Phenylpyruvate => 2-Hydroxyphenylacetate. Phenylpyruvate + Oxygen <=> 2-Hydroxyphenylacetate + CO2 (R01372, EC 1.13.11.27). Catalysed by 4-hydroxyphenylpyruvate dioxygenase: hppD (NEH16_19965).
2-Phenylacetamide => Phenylacetic acid. 2-Phenylacetamide + H2O <=> Phenylacetic acid + Ammonia (R02540, EC 3.5.1.4). Catalysed by amidase: NEH16_04495, NEH16_30330.
L-Phenylalanine => 2-Phenylacetamide. L-Phenylalanine + Oxygen <=> 2-Phenylacetamide + CO2 (R00698, EC 1.11.1.21). Catalysed by catalase-peroxidase: katG (NEH16_28185).
Phenylethyl alcohol <=> Phenylacetaldehyde. Phenylethyl alcohol + NAD+ <=> Phenylacetaldehyde + NADH + H+ (R02611, EC 1.1.1.90). Catalysed by aryl-alcohol dehydrogenase: NEH16_29870.
